Organism: Olea europaea
Source: MapMan bin assignment (PLAZA 5.0)

Medium-chain acyl-ACP synthetase (2):
Oeu049053.1, Oeu050714.1

MapMan bin: Lipid metabolism > fatty acid biosynthesis > plastidial fatty acid synthase (ptFAS) system > elongation of exogenous fatty acid chains
Identifier: 5.1.4.6
Parent bin: Lipid metabolism > fatty acid biosynthesis > plastidial fatty acid synthase (ptFAS) system
Child terms with annotated genes: Lipid metabolism > fatty acid biosynthesis > plastidial fatty acid synthase (ptFAS) system > elongation of exogenous fatty acid chains > medium-chain acyl-ACP synthetase (2)
